AGORA2 Coprococcus comes ATCC 27758: Glycerophospholipid metabolism (part 2 of 2)
Organism: Coprococcus comes ATCC 27758
165 reactions and 20 genes.

81. Lysophospholipase L1 (2-acylglycerophosphotidate, n-C12:0) (LPLIPAL1A120), EC 3.1.1.5
   1-acyl-sn-glycerol 3-phosphate(2-) + Water => laurate + Glycerol 3-phosphate + proton  (cytosol)
   Genes: 470146.3.peg.2053

82. glycerol-3-phosphate acyltransferase (C14:0) (G3PAT140), EC 2.3.1.15
   Glycerol 3-phosphate + Myristoyl-ACP (n-C14:0ACP) => 1-tetradecanoyl-sn-glycerol 3-phosphate + acyl carrier protein  (cytosol)
   Genes: 470146.3.peg.1682 and 470146.3.peg.1683 and 470146.3.peg.2937

83. 1-tetradecanoyl-sn-glycerol 3-phosphate O-acyltransferase (n-C14:0) (AGPAT140), EC 2.3.1.51
   1-tetradecanoyl-sn-glycerol 3-phosphate + Myristoyl-ACP (n-C14:0ACP) => acyl carrier protein + 1,2-ditetradecanoyl-sn-glycerol 3-phosphate  (cytosol)
   Genes: 470146.3.peg.1333 or 470146.3.peg.239

84. Lysophospholipase L1 (2-acylglycerophosphotidate, n-C14:0) (LPLIPAL1A140), EC 3.1.1.5
   1-tetradecanoyl-sn-glycerol 3-phosphate + Water => Glycerol 3-phosphate + proton + tetradecanoate (n-C14:0)  (cytosol)
   Genes: 470146.3.peg.2053

85. glycerol-3-phosphate acyltransferase (C14:1) (G3PAT141), EC 2.3.1.15
   Glycerol 3-phosphate + cis-tetradec-7-enoyl-[acyl-carrier protein] (n-C14:1) => 1-tetradec-7-enoyl-sn-glycerol 3-phosphate + acyl carrier protein  (cytosol)
   Genes: 470146.3.peg.1682 and 470146.3.peg.1683 and 470146.3.peg.2937

86. 1-tetradec-7-enoyl-sn-glycerol 3-phosphate O-acyltransferase (n-C14:1) (AGPAT141), EC 2.3.1.51
   1-tetradec-7-enoyl-sn-glycerol 3-phosphate + cis-tetradec-7-enoyl-[acyl-carrier protein] (n-C14:1) => acyl carrier protein + 1,2-ditetradec-7-enoyl-sn-glycerol 3-phosphate  (cytosol)
   Genes: 470146.3.peg.1333 or 470146.3.peg.239

87. CDP-diacylglycerol synthetase (n-C14:1) (DASYN141), EC 2.7.7.41
   CTP + proton + 1,2-ditetradec-7-enoyl-sn-glycerol 3-phosphate => CDP-1,2-ditetradec-7-enoylglycerol + Diphosphate  (cytosol)
   Genes: 470146.3.peg.1753

88. Phosphatidylglycerol synthase (n-C14:1) (PGSA141), EC 2.7.8.5
   CDP-1,2-ditetradec-7-enoylglycerol + Glycerol 3-phosphate => CMP + proton + Phosphatidylglycerophosphate (ditetradec-7-enoyl, n-C14:1)  (cytosol)
   Genes: 470146.3.peg.3028

89. Phosphatidylserine syntase (n-C14:1) (PSSA141), EC 2.7.8.8
   CDP-1,2-ditetradec-7-enoylglycerol + L-serine => CMP + proton + phosphatidylserine (ditetradec-7-enoyl, n-C14:1)  (cytosol)
   Genes: 470146.3.peg.1884

90. Phosphatidylserine decarboxylase (n-C14:1) (PSD141), EC 4.1.1.65
   proton + phosphatidylserine (ditetradec-7-enoyl, n-C14:1) => Carbon dioxide + phosphatidylethanolamine (ditetradec-7-enoyl, n-C14:1)  (cytosol)
   Genes: 470146.3.peg.1885

91. Lysophospholipase L1 (2-acylglycerophosphotidate, n-C14:1) (LPLIPAL1A141), EC 3.1.1.5
   1-tetradec-7-enoyl-sn-glycerol 3-phosphate + Water => Glycerol 3-phosphate + proton + tetradecenoate (n-C14:1)  (cytosol)
   Genes: 470146.3.peg.2053

92. glycerol-3-phosphate acyltransferase (C16:0) (G3PAT160), EC 2.3.1.15
   Glycerol 3-phosphate + Palmitoyl-ACP (n-C16:0ACP) => 1-hexadecanoyl-sn-glycerol 3-phosphate + acyl carrier protein  (cytosol)
   Genes: 470146.3.peg.1682 and 470146.3.peg.1683 and 470146.3.peg.2937

93. 1-hexadecanoyl-sn-glycerol 3-phosphate O-acyltransferase (n-C16:0) (AGPAT160), EC 2.3.1.51
   1-hexadecanoyl-sn-glycerol 3-phosphate + Palmitoyl-ACP (n-C16:0ACP) => acyl carrier protein + 1,2-dihexadecanoyl-sn-glycerol 3-phosphate  (cytosol)
   Genes: 470146.3.peg.1333 or 470146.3.peg.239

94. Lysophospholipase L1 (2-acylglycerophosphotidate, n-C16:0) (LPLIPAL1A160), EC 3.1.1.5
   1-hexadecanoyl-sn-glycerol 3-phosphate + Water => Glycerol 3-phosphate + proton + Hexadecanoate (n-C16:0)  (cytosol)
   Genes: 470146.3.peg.2053

95. glycerol-3-phosphate acyltransferase (C16:1) (G3PAT161), EC 2.3.1.15
   Glycerol 3-phosphate + cis-hexadec-9-enoyl-[acyl-carrier protein] (n-C16:1) => 1-hexadec-9-enoyl-sn-glycerol 3-phosphate + acyl carrier protein  (cytosol)
   Genes: 470146.3.peg.1682 and 470146.3.peg.1683 and 470146.3.peg.2937

96. 1-hexadec-7-enoyl-sn-glycerol 3-phosphate O-acyltransferase (n-C16:1) (AGPAT161), EC 2.3.1.51
   1-hexadec-9-enoyl-sn-glycerol 3-phosphate + cis-hexadec-9-enoyl-[acyl-carrier protein] (n-C16:1) => acyl carrier protein + 1,2-dihexadec-9-enoyl-sn-glycerol 3-phosphate  (cytosol)
   Genes: 470146.3.peg.1333 or 470146.3.peg.239

97. CDP-diacylglycerol synthetase (n-C16:1) (DASYN161), EC 2.7.7.41
   CTP + proton + 1,2-dihexadec-9-enoyl-sn-glycerol 3-phosphate => CDP-1,2-dihexadec-9-enoylglycerol + Diphosphate  (cytosol)
   Genes: 470146.3.peg.1753

98. Phosphatidylglycerol synthase (n-C16:1) (PGSA161), EC 2.7.8.5
   CDP-1,2-dihexadec-9-enoylglycerol + Glycerol 3-phosphate => CMP + proton + Phosphatidylglycerophosphate (dihexadec-9-enoyl, n-C16:1)  (cytosol)
   Genes: 470146.3.peg.3028

99. Phosphatidylserine syntase (n-C16:1) (PSSA161), EC 2.7.8.8
   CDP-1,2-dihexadec-9-enoylglycerol + L-serine => CMP + proton + phosphatidylserine (dihexadec-9-enoyl, n-C16:1)  (cytosol)
   Genes: 470146.3.peg.1884

100. Phosphatidylserine decarboxylase (n-C16:1) (PSD161), EC 4.1.1.65
   proton + phosphatidylserine (dihexadec-9-enoyl, n-C16:1) => Carbon dioxide + phosphatidylethanolamine (dihexadec-9enoyl, n-C16:1)  (cytosol)
   Genes: 470146.3.peg.1885

101. Lysophospholipase L1 (2-acylglycerophosphotidate, n-C16:1) (LPLIPAL1A161), EC 3.1.1.5
   1-hexadec-9-enoyl-sn-glycerol 3-phosphate + Water => Glycerol 3-phosphate + proton + Hexadecenoate (n-C16:1)  (cytosol)
   Genes: 470146.3.peg.2053

102. glycerol-3-phosphate acyltransferase (C18:0) (G3PAT180), EC 2.3.1.15
   Glycerol 3-phosphate + Octadecanoyl-ACP (n-C18:0ACP) => 1-octadecanoyl-sn-glycerol 3-phosphate + acyl carrier protein  (cytosol)
   Genes: 470146.3.peg.1682 and 470146.3.peg.1683 and 470146.3.peg.2937

103. 1-octadecanoyl-sn-glycerol 3-phosphate O-acyltransferase (n-C18:0) (AGPAT180), EC 2.3.1.51
   1-octadecanoyl-sn-glycerol 3-phosphate + Octadecanoyl-ACP (n-C18:0ACP) => acyl carrier protein + 1,2-dioctadecanoyl-sn-glycerol 3-phosphate  (cytosol)
   Genes: 470146.3.peg.1333 or 470146.3.peg.239

104. Lysophospholipase L1 (2-acylglycerophosphotidate, n-C18:0) (LPLIPAL1A180), EC 3.1.1.5
   1-octadecanoyl-sn-glycerol 3-phosphate + Water => Glycerol 3-phosphate + proton + octadecanoate (n-C18:0)  (cytosol)
   Genes: 470146.3.peg.2053

105. glycerol-3-phosphate acyltransferase (C18:1) (G3PAT181), EC 2.3.1.15
   Glycerol 3-phosphate + cis-octadec-11-enoyl-[acyl-carrier protein] (n-C18:1) => 1-octadec-11-enoyl-sn-glycerol 3-phosphate + acyl carrier protein  (cytosol)
   Genes: 470146.3.peg.1682 and 470146.3.peg.1683 and 470146.3.peg.2937

106. 1-octadec-7-enoyl-sn-glycerol 3-phosphate O-acyltransferase (n-C18:1) (AGPAT181), EC 2.3.1.51
   1-octadec-11-enoyl-sn-glycerol 3-phosphate + cis-octadec-11-enoyl-[acyl-carrier protein] (n-C18:1) => acyl carrier protein + 1,2-dioctadec-11-enoyl-sn-glycerol 3-phosphate  (cytosol)
   Genes: 470146.3.peg.1333 or 470146.3.peg.239

107. CDP-diacylglycerol synthetase (n-C18:1) (DASYN181), EC 2.7.7.41
   CTP + proton + 1,2-dioctadec-11-enoyl-sn-glycerol 3-phosphate => CDP-1,2-dioctadec-11-enoylglycerol + Diphosphate  (cytosol)
   Genes: 470146.3.peg.1753

108. Phosphatidylglycerol synthase (n-C18:1) (PGSA181), EC 2.7.8.5
   CDP-1,2-dioctadec-11-enoylglycerol + Glycerol 3-phosphate => CMP + proton + Phosphatidylglycerophosphate (dioctadec-11-enoyl, n-C18:1)  (cytosol)
   Genes: 470146.3.peg.3028

109. Phosphatidylserine syntase (n-C18:1) (PSSA181), EC 2.7.8.8
   CDP-1,2-dioctadec-11-enoylglycerol + L-serine => CMP + proton + phosphatidylserine (dioctadec-11-enoyl, n-C18:1)  (cytosol)
   Genes: 470146.3.peg.1884

110. Phosphatidylserine decarboxylase (n-C18:1) (PSD181), EC 4.1.1.65
   proton + phosphatidylserine (dioctadec-11-enoyl, n-C18:1) => Carbon dioxide + phosphatidylethanolamine (dioctadec-11-enoyl, n-C18:1)  (cytosol)
   Genes: 470146.3.peg.1885

111. Lysophospholipase L1 (2-acylglycerophosphotidate, n-C18:1) (LPLIPAL1A181), EC 3.1.1.5
   1-octadec-11-enoyl-sn-glycerol 3-phosphate + Water => Glycerol 3-phosphate + proton + octadecenoate (n-C18:1)  (cytosol)
   Genes: 470146.3.peg.2053

112. glycerol-3-phosphate cytidylyltransferase (G3PCT), EC 2.7.7.39
   CTP + Glycerol 3-phosphate + proton => CDPglycerol + Diphosphate  (cytosol)
   Genes: 470146.3.peg.2770

113. Glycerol-3-Phosphate Dehydrogenase (NAD) (G3PD1), EC 1.1.1.94
   Glycerol 3-phosphate + Nicotinamide adenine dinucleotide <=> Dihydroxyacetone phosphate + proton + Nicotinamide adenine dinucleotide - reduced  (cytosol)
   Genes: 470146.3.peg.2938

114. glycerol-3-phosphate dehydrogenase (NADP) (G3PD2), EC 1.1.1.94
   Glycerol 3-phosphate + Nicotinamide adenine dinucleotide phosphate => Dihydroxyacetone phosphate + proton + Nicotinamide adenine dinucleotide phosphate - reduced  (cytosol)
   Genes: 470146.3.peg.2938

115. diacylglycerol kinase (n-C12:0) (DAGK120), EC 2.7.1.107
   1,2-Diacyl-sn-glycerol (didodecanoyl, n-C12:0) + ATP => ADP + proton + 1,2-didodecanoyl-sn-glycerol 3-phosphate  (cytosol)
   Genes: 470146.3.peg.450

116. diacylglycerol kinase (n-C14:0) (DAGK140), EC 2.7.1.107
   1,2-Diacyl-sn-glycerol (ditetradecanoyl, n-C14:0) + ATP => ADP + proton + 1,2-ditetradecanoyl-sn-glycerol 3-phosphate  (cytosol)
   Genes: 470146.3.peg.450

117. diacylglycerol kinase (n-C14:1) (DAGK141), EC 2.7.1.107
   1,2-Diacyl-sn-glycerol (ditetradec-7-enoyl, n-C14:1) + ATP => ADP + proton + 1,2-ditetradec-7-enoyl-sn-glycerol 3-phosphate  (cytosol)
   Genes: 470146.3.peg.450

118. diacylglycerol kinase (n-C16:0) (DAGK160), EC 2.7.1.107
   1,2-Diacyl-sn-glycerol (dihexadecanoyl, n-C16:0) + ATP => ADP + proton + 1,2-dihexadecanoyl-sn-glycerol 3-phosphate  (cytosol)
   Genes: 470146.3.peg.450

119. diacylglycerol kinase (n-C16:1) (DAGK161), EC 2.7.1.107
   1,2-Diacyl-sn-glycerol (dihexadec-9-enoyl, n-C16:1) + ATP => ADP + proton + 1,2-dihexadec-9-enoyl-sn-glycerol 3-phosphate  (cytosol)
   Genes: 470146.3.peg.450

120. diacylglycerol kinase (n-C18:0) (DAGK180), EC 2.7.1.107
   1,2-Diacyl-sn-glycerol (dioctadecanoyl, n-C18:0) + ATP => ADP + proton + 1,2-dioctadecanoyl-sn-glycerol 3-phosphate  (cytosol)
   Genes: 470146.3.peg.450

121. diacylglycerol kinase (n-C18:1) (DAGK181), EC 2.7.1.107
   1,2-Diacyl-sn-glycerol (dioctadec-11-enoyl, n-C18:1) + ATP => ADP + proton + 1,2-dioctadec-11-enoyl-sn-glycerol 3-phosphate  (cytosol)
   Genes: 470146.3.peg.450

122. Glycerophosphodiester Phosphodiesterase (Glycerophosphocholine) (GPDDA1), EC 3.1.4.2, 3.1.4.46
   sn-Glycero-3-phosphocholine + Water => Choline + Glycerol 3-phosphate + proton  (cytosol)
   Genes: 470146.3.peg.2334 or 470146.3.peg.915

123. anteisoheptadecanoyl-Diacylglycerol kinase (IAHDGK), EC 2.7.1.107
   1,2-Dianteisoheptadecanoyl-sn-glycerol + ATP => ADP + proton + 1,2-dianteisoheptadecanoyl-sn-glycerol 3-phosphate (14-methyl-hexadecanoyl, anteiso-C17)  (cytosol)
   Genes: 470146.3.peg.450

124. anteisopentadecanoyl-Diacylglycerol kinase (IAPDGK), EC 2.7.1.107
   1,2-Dianteisopentadecanoyl-sn-glycerol + ATP => ADP + proton + 1,2-dianteisopentadecanoyl-sn-glycerol 3-phosphate (12-methyl-tetradecanoyl, anteiso-C15)  (cytosol)
   Genes: 470146.3.peg.450

125. isoheptadecanoyl-Diacylglycerol kinase (IHDGK), EC 2.7.1.107
   1,2-Diisoheptadecanoyl-sn-glycerol + ATP => ADP + proton + 1,2-diisoheptadecanoyl-sn-glycerol 3-phosphate (15-methyl-hexadecanoyl, iso-C17)  (cytosol)
   Genes: 470146.3.peg.450

126. isohexadecanoyl-Diacylglycerol kinase (IHXDGK), EC 2.7.1.107
   1,2-Diisohexadecanoyl-sn-glycerol + ATP => ADP + proton + 1,2-diisohexadecanoyl-sn-glycerol 3-phosphate (14-methyl-pentadecanoyl, iso-C16)  (cytosol)
   Genes: 470146.3.peg.450

127. isopentadecanoyl-Diacylglycerol kinase (IPDGK), EC 2.7.1.107
   1,2-Diisopentadecanoyl-sn-glycerol + ATP => ADP + proton + 1,2-diisopentadecanoyl-sn-glycerol 3-phosphate (13-methyl-tetradecanoyl, iso-C15)  (cytosol)
   Genes: 470146.3.peg.450

128. isotetradecanoyl-Diacylglycerol kinase (ITDGK), EC 2.7.1.107
   1,2-Diisotetradecanoyl-sn-glycerol + ATP => ADP + proton + 1,2-diisotetradecanoyl-sn-glycerol 3-phosphate (12-methyl-tridecanoyl, iso-C14)  (cytosol)
   Genes: 470146.3.peg.450

129. Lysophospholipase L1 (2-acylglycerophosphoethanolamine, n-C12:0) (LPLIPAL1E120), EC 3.1.1.5
   1-Acyl-sn-glycero-3-phosphoethanolamine (n-C12:0) + Water => laurate + sn-Glycero-3-phosphoethanolamine + proton  (cytosol)
   Genes: 470146.3.peg.2053

130. Glycerophosphodiester phosphodiesterase (Glycerophosphoethanolamine) (GPDDA2), EC 3.1.4.46
   sn-Glycero-3-phosphoethanolamine + Water => Ethanolamine + Glycerol 3-phosphate + proton  (cytosol)
   Genes: 470146.3.peg.2334 or 470146.3.peg.915

131. Lysophospholipase L1 (2-acylglycerophosphoethanolamine, n-C14:0) (LPLIPAL1E140), EC 3.1.1.5
   1-Acyl-sn-glycero-3-phosphoethanolamine (n-C14:0) + Water => sn-Glycero-3-phosphoethanolamine + proton + tetradecanoate (n-C14:0)  (cytosol)
   Genes: 470146.3.peg.2053

132. Lysophospholipase L1 (2-acylglycerophosphoethanolamine, n-C14:1) (LPLIPAL1E141), EC 3.1.1.5
   1-Acyl-sn-glycero-3-phosphoethanolamine (n-C14:1) + Water => sn-Glycero-3-phosphoethanolamine + proton + tetradecenoate (n-C14:1)  (cytosol)
   Genes: 470146.3.peg.2053

133. Lysophospholipase L1 (2-acylglycerophosphoethanolamine, n-C16:0) (LPLIPAL1E160), EC 3.1.1.5
   1-Acyl-sn-glycero-3-phosphoethanolamine (n-C16:0) + Water => sn-Glycero-3-phosphoethanolamine + proton + Hexadecanoate (n-C16:0)  (cytosol)
   Genes: 470146.3.peg.2053

134. Lysophospholipase L1 (2-acylglycerophosphoethanolamine, n-C16:1) (LPLIPAL1E161), EC 3.1.1.5
   1-Acyl-sn-glycero-3-phosphoethanolamine (n-C16:1) + Water => sn-Glycero-3-phosphoethanolamine + proton + Hexadecenoate (n-C16:1)  (cytosol)
   Genes: 470146.3.peg.2053

135. Lysophospholipase L1 (2-acylglycerophosphoethanolamine, n-C18:0) (LPLIPAL1E180), EC 3.1.1.5
   1-Acyl-sn-glycero-3-phosphoethanolamine (n-C18:0) + Water => sn-Glycero-3-phosphoethanolamine + proton + octadecanoate (n-C18:0)  (cytosol)
   Genes: 470146.3.peg.2053

136. Lysophospholipase L1 (2-acylglycerophosphoethanolamine, n-C18:1) (LPLIPAL1E181), EC 3.1.1.5
   1-Acyl-sn-glycero-3-phosphoethanolamine (n-C18:1) + Water => sn-Glycero-3-phosphoethanolamine + proton + octadecenoate (n-C18:1)  (cytosol)
   Genes: 470146.3.peg.2053

137. Lysophospholipase L1 (2-acylglycerophosphoglycerol, n-C12:0) (LPLIPAL1G120), EC 3.1.1.5
   1-Acyl-sn-glycero-3-phosphoglycerol (n-C12:0) + Water => laurate + Glycerophosphoglycerol + proton  (cytosol)
   Genes: 470146.3.peg.2053

138. Glycerophosphodiester phosphodiesterase (Glycerophosphoglycerol) (GPDDA4), EC 3.1.4.46
   Glycerophosphoglycerol + Water => Glycerol 3-phosphate + Glycerol + proton  (cytosol)
   Genes: 470146.3.peg.2334 or 470146.3.peg.915

139. Lysophospholipase L1 (2-acylglycerophosphoglycerol, n-C14:0) (LPLIPAL1G140), EC 3.1.1.5
   1-Acyl-sn-glycero-3-phosphoglycerol (n-C14:0) + Water => Glycerophosphoglycerol + proton + tetradecanoate (n-C14:0)  (cytosol)
   Genes: 470146.3.peg.2053

140. Lysophospholipase L1 (2-acylglycerophosphoglycerol, n-C14:1) (LPLIPAL1G141), EC 3.1.1.5
   1-Acyl-sn-glycero-3-phosphoglycerol (n-C14:1) + Water => Glycerophosphoglycerol + proton + tetradecenoate (n-C14:1)  (cytosol)
   Genes: 470146.3.peg.2053

141. Lysophospholipase L1 (2-acylglycerophosphoglycerol, n-C16:0) (LPLIPAL1G160), EC 3.1.1.5
   1-Acyl-sn-glycero-3-phosphoglycerol (n-C16:0) + Water => Glycerophosphoglycerol + proton + Hexadecanoate (n-C16:0)  (cytosol)
   Genes: 470146.3.peg.2053

142. Lysophospholipase L1 (2-acylglycerophosphoglycerol, n-C16:1) (LPLIPAL1G161), EC 3.1.1.5
   1-Acyl-sn-glycero-3-phosphoglycerol (n-C16:1) + Water => Glycerophosphoglycerol + proton + Hexadecenoate (n-C16:1)  (cytosol)
   Genes: 470146.3.peg.2053

143. Lysophospholipase L1 (2-acylglycerophosphoglycerol, n-C18:0) (LPLIPAL1G180), EC 3.1.1.5
   1-Acyl-sn-glycero-3-phosphoglycerol (n-C18:0) + Water => Glycerophosphoglycerol + proton + octadecanoate (n-C18:0)  (cytosol)
   Genes: 470146.3.peg.2053

144. Lysophospholipase L1 (2-acylglycerophosphoglycerol, n-C18:1) (LPLIPAL1G181), EC 3.1.1.5
   1-Acyl-sn-glycero-3-phosphoglycerol (n-C18:1) + Water => Glycerophosphoglycerol + proton + octadecenoate (n-C18:1)  (cytosol)
   Genes: 470146.3.peg.2053

145. Lysophospholipase L2 (2-acylglycerophosphotidate, n-C12:0) (LPLIPAL2A120), EC 3.1.1.5
   2-dodecanoyl-sn-glycerol 3-phosphate + Water => laurate + Glycerol 3-phosphate + 2 proton  (cytosol)
   Genes: 470146.3.peg.2053

146. Lysophospholipase L2 (2-acylglycerophosphotidate, n-C14:0) (LPLIPAL2A140), EC 3.1.1.5
   2-tetradecanoyl-sn-glycerol 3-phosphate + Water => Glycerol 3-phosphate + 2 proton + tetradecanoate (n-C14:0)  (cytosol)
   Genes: 470146.3.peg.2053

147. Lysophospholipase L2 (2-acylglycerophosphotidate, n-C14:1) (LPLIPAL2A141), EC 3.1.1.5
   2-tetradec-7-enoyl-sn-glycerol 3-phosphate + Water => Glycerol 3-phosphate + 2 proton + tetradecenoate (n-C14:1)  (cytosol)
   Genes: 470146.3.peg.2053

148. Lysophospholipase L2 (2-acylglycerophosphotidate, n-C16:0) (LPLIPAL2A160), EC 3.1.1.5
   2-hexadecanoyl-sn-glycerol 3-phosphate + Water => Glycerol 3-phosphate + 2 proton + Hexadecanoate (n-C16:0)  (cytosol)
   Genes: 470146.3.peg.2053

149. Lysophospholipase L2 (2-acylglycerophosphotidate, n-C16:1) (LPLIPAL2A161), EC 3.1.1.5
   2-hexadec-9-enoyl-sn-glycerol 3-phosphate + Water => Glycerol 3-phosphate + 2 proton + Hexadecenoate (n-C16:1)  (cytosol)
   Genes: 470146.3.peg.2053

150. Lysophospholipase L2 (2-acylglycerophosphotidate, n-C18:0) (LPLIPAL2A180), EC 3.1.1.5
   2-octadecanoyl-sn-glycerol 3-phosphate + Water => Glycerol 3-phosphate + 2 proton + octadecanoate (n-C18:0)  (cytosol)
   Genes: 470146.3.peg.2053

151. Lysophospholipase L2 (2-acylglycerophosphotidate, n-C18:1) (LPLIPAL2A181), EC 3.1.1.5
   2-octadec-11-enoyl-sn-glycerol 3-phosphate + Water => Glycerol 3-phosphate + 2 proton + octadecenoate (n-C18:1)  (cytosol)
   Genes: 470146.3.peg.2053

152. Lysophospholipase L2 (2-acylglycerophosphoethanolamine, n-C12:0) (LPLIPAL2E120), EC 3.1.1.5
   2-Acyl-sn-glycero-3-phosphoethanolamine (n-C12:0) + Water => laurate + sn-Glycero-3-phosphoethanolamine + proton  (cytosol)
   Genes: 470146.3.peg.2053

153. Lysophospholipase L2 (2-acylglycerophosphoethanolamine, n-C14:0) (LPLIPAL2E140), EC 3.1.1.5
   2-Acyl-sn-glycero-3-phosphoethanolamine (n-C14:0) + Water => sn-Glycero-3-phosphoethanolamine + proton + tetradecanoate (n-C14:0)  (cytosol)
   Genes: 470146.3.peg.2053

154. Lysophospholipase L2 (2-acylglycerophosphoethanolamine, n-C14:1) (LPLIPAL2E141), EC 3.1.1.5
   2-Acyl-sn-glycero-3-phosphoethanolamine (n-C14:1) + Water => sn-Glycero-3-phosphoethanolamine + proton + tetradecenoate (n-C14:1)  (cytosol)
   Genes: 470146.3.peg.2053

155. Lysophospholipase L2 (2-acylglycerophosphoethanolamine, n-C16:0) (LPLIPAL2E160), EC 3.1.1.5
   2-Acyl-sn-glycero-3-phosphoethanolamine (n-C16:0) + Water => sn-Glycero-3-phosphoethanolamine + proton + Hexadecanoate (n-C16:0)  (cytosol)
   Genes: 470146.3.peg.2053

156. Lysophospholipase L2 (2-acylglycerophosphoethanolamine, n-C16:1) (LPLIPAL2E161), EC 3.1.1.5
   2-Acyl-sn-glycero-3-phosphoethanolamine (n-C16:1) + Water => sn-Glycero-3-phosphoethanolamine + proton + Hexadecenoate (n-C16:1)  (cytosol)
   Genes: 470146.3.peg.2053

157. Lysophospholipase L2 (2-acylglycerophosphoethanolamine, n-C18:0) (LPLIPAL2E180), EC 3.1.1.5
   2-Acyl-sn-glycero-3-phosphoethanolamine (n-C18:0) + Water => sn-Glycero-3-phosphoethanolamine + proton + octadecanoate (n-C18:0)  (cytosol)
   Genes: 470146.3.peg.2053

158. Lysophospholipase L2 (2-acylglycerophosphoethanolamine, n-C18:1) (LPLIPAL2E181), EC 3.1.1.5
   2-Acyl-sn-glycero-3-phosphoethanolamine (n-C18:1) + Water => sn-Glycero-3-phosphoethanolamine + proton + octadecenoate (n-C18:1)  (cytosol)
   Genes: 470146.3.peg.2053

159. Lysophospholipase L2 (2-acylglycerophosphoglycerol, n-C12:0) (LPLIPAL2G120), EC 3.1.1.5
   2-Acyl-sn-glycero-3-phosphoglycerol (n-C12:0) + Water => laurate + Glycerophosphoglycerol + proton  (cytosol)
   Genes: 470146.3.peg.2053

160. Lysophospholipase L2 (2-acylglycerophosphoglycerol, n-C14:0) (LPLIPAL2G140), EC 3.1.1.5
   2-Acyl-sn-glycero-3-phosphoglycerol (n-C14:0) + Water => Glycerophosphoglycerol + proton + tetradecanoate (n-C14:0)  (cytosol)
   Genes: 470146.3.peg.2053

161. Lysophospholipase L2 (2-acylglycerophosphoglycerol, n-C14:1) (LPLIPAL2G141), EC 3.1.1.5
   2-Acyl-sn-glycero-3-phosphoglycerol (n-C14:1) + Water => Glycerophosphoglycerol + proton + tetradecenoate (n-C14:1)  (cytosol)
   Genes: 470146.3.peg.2053

162. Lysophospholipase L2 (2-acylglycerophosphoglycerol, n-C16:0) (LPLIPAL2G160), EC 3.1.1.5
   2-Acyl-sn-glycero-3-phosphoglycerol (n-C16:0) + Water => Glycerophosphoglycerol + proton + Hexadecanoate (n-C16:0)  (cytosol)
   Genes: 470146.3.peg.2053

163. Lysophospholipase L2 (2-acylglycerophosphoglycerol, n-C16:1) (LPLIPAL2G161), EC 3.1.1.5
   2-Acyl-sn-glycero-3-phosphoglycerol (n-C16:1) + Water => Glycerophosphoglycerol + proton + Hexadecenoate (n-C16:1)  (cytosol)
   Genes: 470146.3.peg.2053

164. Lysophospholipase L2 (2-acylglycerophosphoglycerol, n-C18:0) (LPLIPAL2G180), EC 3.1.1.5
   2-Acyl-sn-glycero-3-phosphoglycerol (n-C18:0) + Water => Glycerophosphoglycerol + proton + octadecanoate (n-C18:0)  (cytosol)
   Genes: 470146.3.peg.2053

165. Lysophospholipase L2 (2-acylglycerophosphoglycerol, n-C18:1) (LPLIPAL2G181), EC 3.1.1.5
   2-Acyl-sn-glycero-3-phosphoglycerol (n-C18:1) + Water => Glycerophosphoglycerol + proton + octadecenoate (n-C18:1)  (cytosol)
   Genes: 470146.3.peg.2053